Fatty acid biosynthesis in Bipolaricaulis sanaerobius (SeqCode)

Class: Lipid metabolism. Proteins placed by automatic annotation (unreviewed entries).

Member: 3-oxoacyl-[acyl-carrier-protein] reductase (EC 1.1.1.100). Genes: fabG (BARAN1_1077, A0A2X3KKD9)
  a (3R)-hydroxyacyl-[ACP] + NADP(+) = a 3-oxoacyl-[ACP] + NADPH + H(+) [RHEA:17397]
Other members. Genes: acpP (BARAN1_0403, A0A2X3KUX6)
